Glycolysis in Luteimonas terrae

Class: Carbohydrate degradation. Proteins placed by automatic annotation (unreviewed entries).

Sub-pathway: D-glyceraldehyde 3-phosphate and glycerone phosphate from D-glucose
Step 2 of 4: glucose-6-phosphate isomerase (EC 5.3.1.9). Genes: pgi (E2F49_01010, A0A4R5UBS9)
  alpha-D-glucose 6-phosphate = beta-D-fructose 6-phosphate [RHEA:11816]
Step 3 of 4: diphosphate--fructose-6-phosphate 1-phosphotransferase (EC 2.7.1.90). Genes: pfp (E2F49_15315, A0A4R5U519)
  beta-D-fructose 6-phosphate + diphosphate = beta-D-fructose 1,6-bisphosphate + phosphate + H(+) [RHEA:13613]
Step 4 of 4: fructose-bisphosphate aldolase (EC 4.1.2.13). Genes: E2F49_07705 (A0A4R5UEV3)
  beta-D-fructose 1,6-bisphosphate = D-glyceraldehyde 3-phosphate + dihydroxyacetone phosphate [RHEA:14729]

Sub-pathway: D-glyceraldehyde 3-phosphate from glycerone phosphate
Step 1 of 1: triose-phosphate isomerase (EC 5.3.1.1). Genes: tpiA (E2F49_01220, A0A4R5UC14)
  D-glyceraldehyde 3-phosphate = dihydroxyacetone phosphate [RHEA:18585]

Sub-pathway: pyruvate from D-glyceraldehyde 3-phosphate
Step 2 of 5: phosphoglycerate kinase (EC 2.7.2.3). Genes: pgk (E2F49_13060, A0A4R5U745)
  (2R)-3-phosphoglycerate + ATP = (2R)-3-phospho-glyceroyl phosphate + ADP [RHEA:14801]
Step 3 of 5: phosphoglycerate mutase (2,3-diphosphoglycerate-dependent) (EC 5.4.2.11); phosphoglycerate mutase (2,3-diphosphoglycerate-independent) (EC 5.4.2.12). Genes: gpmI (E2F49_11215, A0A4R5U8S9)
  (2R)-2-phosphoglycerate = (2R)-3-phosphoglycerate [RHEA:15901]
Step 4 of 5: phosphopyruvate hydratase (EC 4.2.1.11). Genes: eno (E2F49_00860, A0A4V3ANR1)
  (2R)-2-phosphoglycerate = phosphoenolpyruvate + H2O [RHEA:10164]
Step 5 of 5: pyruvate kinase (EC 2.7.1.40). Genes: pyk (E2F49_13070, A0A4R5U751)
  pyruvate + ATP = phosphoenolpyruvate + ADP + H(+) [RHEA:18157]

Not placed at a step:
Other members. Genes: E2F49_10750 (A0A4V3ANE3)
